A KEGG organism pathway
Organism: Bacteroidales bacterium CF (Prokaryotes > Bacteria > Bacteroidota > unclassified Bacteroidales)
Projected from a reference pathway through KEGG orthologs, so not all of it need apply to this organism.

Genes
  exoX (BRDCF_p956): Exonuclease RNAse T And DNA Polymerase III [K02342; EC 2.7.7.7]
  polC (BRDCF_p884): DNA polymerase III polC-type [K02342; EC 2.7.7.7]
  dnaE (BRDCF_p2206): DNA polymerase III subunit alpha [K02337; EC 2.7.7.7]
  dnaX (BRDCF_p1590): DNA polymerase III subunit gamma/tau [K02343; EC 2.7.7.7]
  holB (BRDCF_p103): DNA polymerase III subunit delta' [K02341; EC 2.7.7.7]
  BRDCF_p529: DNA polymerase III delta subunit [K02340; EC 2.7.7.7]
  dnaN (BRDCF_p957): DNA polymerase III subunit beta [K02338; EC 2.7.7.7]
  dnaC (BRDCF_p1738): Replicative DNA helicase [K02314; EC 5.6.2.3]
  dnaG (BRDCF_p1642): DNA primase [K02316; EC 2.7.7.101]
  ssb (BRDCF_p1528): Single-stranded DNA-binding protein [K03111]
  BRDCF_p1814: Single-stranded DNA-binding protein [K03111]
  rnhB (BRDCF_p65): Ribonuclease HII [K03470; EC 3.1.26.4]
  ligA (BRDCF_p1043): DNA ligase [K01972; EC 6.5.1.2]

This pathway is DNA replication - Bacteroidales bacterium CF.
KEGG pathway bacc03030
Class: Genetic Information Processing > Replication and repair
